Pathway: Spliceosome - Bos taurus (cow) (part 1 of 2)
KEGG pathway bta03040
Organism: Bos taurus (cow) (Eukaryotes > Animals > Mammals > Artiodactyla)
The steps and any description are KEGG's general ones. This genome's genes are matched to them by orthology.
Class: Genetic Information Processing > Transcription

After transcription, eukaryotic mRNA precursors contain protein-coding exons and noncoding introns. In the following splicing, introns are excised and exons are joined by a macromolecular complex, the spliceosome. The standard spliceosome is made up of five small nuclear ribonucleoproteins (snRNPs), U1, U2, U4, U5, and U6 snRNPs, and several spliceosome-associated proteins (SAPs). Spliceosomes are not a simple stable complex, but a dynamic family of particles that assemble on the mRNA precursor and help fold it into a conformation that allows transesterification to proceed. Various spliceosome forms (e.g. A-, B- and C-complexes) have been identified.

[Genes]
  NCBP1 (100124428): nuclear cap-binding protein subunit 1 isoform X1 [K12882]
  THOC6 (100125940): THO complex subunit 6 homolog [K13175]
  THOC1 (100138748): THO complex subunit 1 [K12878]
  DDX42 (100140430): LOW QUALITY PROTEIN: ATP-dependent RNA helicase DDX42 [K12835; EC 5.6.2.7]
  100299503: THO complex subunit 2 [K12879]
  PRPF38B (100299693): pre-mRNA-splicing factor 38B [K12850]
  PRPF40A (100301114): pre-mRNA-processing factor 40 homolog A isoform X6 [K12821]
  100847359: serine/arginine-rich splicing factor 2-like [K12891]
  100848353: heterogeneous nuclear ribonucleoprotein A1-like [K12741]
  101902221: LOW QUALITY PROTEIN: heterogeneous nuclear ribonucleoprotein A3-like [K12741]
  101902301: heterogeneous nuclear ribonucleoprotein A3-like [K12741]
  101903900: serine/arginine-rich splicing factor 9-like [K21123]
  101907835: THO complex subunit 7 homolog [K13176]
  104971292: small nuclear ribonucleoprotein Sm D1-like [K11087]
  104974918: small nuclear ribonucleoprotein Sm D1-like [K11087]
  107131494: small nuclear ribonucleoprotein G [K11099]
  107131530: small nuclear ribonucleoprotein F [K11098]
  107131841: small nuclear ribonucleoprotein Sm D1-like [K11087]
  NCBP2L (107132038): LOW QUALITY PROTEIN: nuclear cap-binding protein subunit 2-like [K12883]
  107132043: small nuclear ribonucleoprotein E-like [K11097]
  107132237: small nuclear ribonucleoprotein E-like [K11097]
  107132243: U6 snRNA-associated Sm-like protein LSm6 [K12625]
  107132278: U1 spliceosomal RNA [K14276]
  107132386: small nuclear ribonucleoprotein G-like [K11099]
  107132556: small nuclear ribonucleoprotein G-like [K11099]
  112441684: U6 spliceosomal RNA [K14280]
  112441685: U6 spliceosomal RNA [K14280]
  112441686: U6 spliceosomal RNA [K14280]
  112441687: U6 spliceosomal RNA [K14280]
  112441688: U6 spliceosomal RNA [K14280]
  112441689: U6 spliceosomal RNA [K14280]
  112441690: U6 spliceosomal RNA [K14280]
  112441691: U6 spliceosomal RNA [K14280]
  112441692: U6 spliceosomal RNA [K14280]
  112441693: U6 spliceosomal RNA [K14280]
  112441694: U6 spliceosomal RNA [K14280]
  112441695: U6 spliceosomal RNA [K14280]
  112441696: U6 spliceosomal RNA [K14280]
  112441697: U6 spliceosomal RNA [K14280]
  112441698: U6 spliceosomal RNA [K14280]
  112441699: U6 spliceosomal RNA [K14280]
  112441700: U6 spliceosomal RNA [K14280]
  112441701: U6 spliceosomal RNA [K14280]
  112441702: U6 spliceosomal RNA [K14280]
  112441703: U6 spliceosomal RNA [K14280]
  112441704: U6 spliceosomal RNA [K14280]
  112441705: U6 spliceosomal RNA [K14280]
  112441706: U6 spliceosomal RNA [K14280]
  112441707: U6 spliceosomal RNA [K14280]
  112441908: U1 spliceosomal RNA [K14276]
  112441909: U2 spliceosomal RNA [K14277]
  112441916: U5 spliceosomal RNA [K14279]
  112441917: U5 spliceosomal RNA [K14279]
  112441918: U6 spliceosomal RNA [K14280]
  112441919: U6 spliceosomal RNA [K14280]
  112441920: U6 spliceosomal RNA [K14280]
  112441922: U6 spliceosomal RNA [K14280]
  112441923: U6 spliceosomal RNA [K14280]
  112441924: U6 spliceosomal RNA [K14280]
  112441925: U6 spliceosomal RNA [K14280]
  112441926: U6 spliceosomal RNA [K14280]
  112441927: U6 spliceosomal RNA [K14280]
  112441928: U6 spliceosomal RNA [K14280]
  112441929: U6 spliceosomal RNA [K14280]
  112441930: U6 spliceosomal RNA [K14280]
  112441931: U6 spliceosomal RNA [K14280]
  112441932: U6 spliceosomal RNA [K14280]
  112441933: U6 spliceosomal RNA [K14280]
  112441934: U6 spliceosomal RNA [K14280]
  112441936: U6 spliceosomal RNA [K14280]
  112441937: U6 spliceosomal RNA [K14280]
  112441939: U6 spliceosomal RNA [K14280]
  112441940: U6 spliceosomal RNA [K14280]
  112441941: U6 spliceosomal RNA [K14280]
  112442101: U1 spliceosomal RNA [K14276]
  112442110: U4 spliceosomal RNA [K14278]
  112442111: U4 spliceosomal RNA [K14278]
  112442112: U4 spliceosomal RNA [K14278]
  112442114: U6 spliceosomal RNA [K14280]
  112442115: U6 spliceosomal RNA [K14280]
  112442116: U6 spliceosomal RNA [K14280]
  112442117: U6 spliceosomal RNA [K14280]
  112442118: U6 spliceosomal RNA [K14280]
  112442120: U6 spliceosomal RNA [K14280]
  112442121: U6 spliceosomal RNA [K14280]
  112442122: U6 spliceosomal RNA [K14280]
  112442123: U6 spliceosomal RNA [K14280]
  112442124: U6 spliceosomal RNA [K14280]
  112442125: U6 spliceosomal RNA [K14280]
  112442126: U6 spliceosomal RNA [K14280]
  112442128: U6 spliceosomal RNA [K14280]
  112442129: U6 spliceosomal RNA [K14280]
  112442130: U6 spliceosomal RNA [K14280]
  112442131: U6 spliceosomal RNA [K14280]
  112442132: U6 spliceosomal RNA [K14280]
  112442133: U6 spliceosomal RNA [K14280]
  112442134: U6 spliceosomal RNA [K14280]
  112442135: U6 spliceosomal RNA [K14280]
  112442136: U6 spliceosomal RNA [K14280]
  112442137: U6 spliceosomal RNA [K14280]
  112442138: U6 spliceosomal RNA [K14280]
  112442451: U2 spliceosomal RNA [K14277]
  112442453: U6 spliceosomal RNA [K14280]
  112442454: U6 spliceosomal RNA [K14280]
  112442455: U6 spliceosomal RNA [K14280]
  112442456: U6 spliceosomal RNA [K14280]
  112442457: U6 spliceosomal RNA [K14280]
  112442458: U6 spliceosomal RNA [K14280]
  112442459: U6 spliceosomal RNA [K14280]
  112442460: U6 spliceosomal RNA [K14280]
  112442461: U6 spliceosomal RNA [K14280]
  112442462: U6 spliceosomal RNA [K14280]
  112442463: U6 spliceosomal RNA [K14280]
  112442464: U6 spliceosomal RNA [K14280]
  112442465: U6 spliceosomal RNA [K14280]
  112442466: U6 spliceosomal RNA [K14280]
  112442467: U6 spliceosomal RNA [K14280]
  112442468: U6 spliceosomal RNA [K14280]
  112442469: U6 spliceosomal RNA [K14280]
  112442470: U6 spliceosomal RNA [K14280]
  112442471: U6 spliceosomal RNA [K14280]
  112442472: U6 spliceosomal RNA [K14280]
  112442474: U6 spliceosomal RNA [K14280]
  112442476: U6 spliceosomal RNA [K14280]
  112442477: U6 spliceosomal RNA [K14280]
  112442479: U6 spliceosomal RNA [K14280]
  112442481: U6 spliceosomal RNA [K14280]
  112442482: U6 spliceosomal RNA [K14280]
  112442575: small nuclear ribonucleoprotein E-like [K11097]
  112442676: small nuclear ribonucleoprotein E-like [K11097]
  112442759: U6 spliceosomal RNA [K14280]
  112442760: U6 spliceosomal RNA [K14280]
  112442761: U6 spliceosomal RNA [K14280]
  112442762: U6 spliceosomal RNA [K14280]
  112442764: U6 spliceosomal RNA [K14280]
  112442765: U6 spliceosomal RNA [K14280]
  112442766: U6 spliceosomal RNA [K14280]
  112442767: U6 spliceosomal RNA [K14280]
  112442768: U6 spliceosomal RNA [K14280]
  112442769: U6 spliceosomal RNA [K14280]
  112442770: U6 spliceosomal RNA [K14280]
  112442771: U6 spliceosomal RNA [K14280]
  112442772: U6 spliceosomal RNA [K14280]
  112442773: U6 spliceosomal RNA [K14280]
  112442774: U6 spliceosomal RNA [K14280]
  112442775: U6 spliceosomal RNA [K14280]
  112442776: U6 spliceosomal RNA [K14280]
  112442777: U6 spliceosomal RNA [K14280]
  112442778: U6 spliceosomal RNA [K14280]
  112442781: U6 spliceosomal RNA [K14280]
  112442782: U6 spliceosomal RNA [K14280]
  112442784: U1 spliceosomal RNA [K14276]
  112442795: U1 spliceosomal RNA [K14276]
  112442807: U1 spliceosomal RNA [K14276]
  112442818: U1 spliceosomal RNA [K14276]
  112442826: U1 spliceosomal RNA [K14276]
  112442843: U2 spliceosomal RNA [K14277]
  112442844: U2 spliceosomal RNA [K14277]
  112442845: U2 spliceosomal RNA [K14277]
  112442846: U2 spliceosomal RNA [K14277]
  112442847: U2 spliceosomal RNA [K14277]
  112442848: U2 spliceosomal RNA [K14277]
  112442849: U2 spliceosomal RNA [K14277]
  112442850: U2 spliceosomal RNA [K14277]
  112442851: U2 spliceosomal RNA [K14277]
  112442852: U2 spliceosomal RNA [K14277]
  112442853: U2 spliceosomal RNA [K14277]
  112442854: U2 spliceosomal RNA [K14277]
  112442855: U2 spliceosomal RNA [K14277]
  112442856: U2 spliceosomal RNA [K14277]
  112442857: U2 spliceosomal RNA [K14277]
  112442858: U2 spliceosomal RNA [K14277]
  112442859: U2 spliceosomal RNA [K14277]
  112442860: U2 spliceosomal RNA [K14277]
  112442861: U2 spliceosomal RNA [K14277]
  112442871: U6 spliceosomal RNA [K14280]
  112442872: U6 spliceosomal RNA [K14280]
  112442873: U6 spliceosomal RNA [K14280]
  112442874: U6 spliceosomal RNA [K14280]
  112442875: U6 spliceosomal RNA [K14280]
  112442876: U6 spliceosomal RNA [K14280]
  112442877: U6 spliceosomal RNA [K14280]
  112442878: U6 spliceosomal RNA [K14280]
  112443041: U1 spliceosomal RNA [K14276]
  112443051: U6 spliceosomal RNA [K14280]
  112443052: U6 spliceosomal RNA [K14280]
  112443053: U6 spliceosomal RNA [K14280]
  112443054: U6 spliceosomal RNA [K14280]
  112443055: U6 spliceosomal RNA [K14280]
  112443056: U6 spliceosomal RNA [K14280]
  112443057: U6 spliceosomal RNA [K14280]
  112443058: U6 spliceosomal RNA [K14280]
  112443059: U6 spliceosomal RNA [K14280]
  112443060: U6 spliceosomal RNA [K14280]
  112443061: U6 spliceosomal RNA [K14280]
  112443062: U6 spliceosomal RNA [K14280]
  112443063: U6 spliceosomal RNA [K14280]
  112443064: U6 spliceosomal RNA [K14280]
  112443065: U6 spliceosomal RNA [K14280]
  112443066: U6 spliceosomal RNA [K14280]
  112443068: U6 spliceosomal RNA [K14280]
  112443070: U6 spliceosomal RNA [K14280]
  112443072: U6 spliceosomal RNA [K14280]
  112443073: U6 spliceosomal RNA [K14280]
  112443074: U6 spliceosomal RNA [K14280]
  112443075: U6 spliceosomal RNA [K14280]
  112443078: U6 spliceosomal RNA [K14280]
  112443327: U1 spliceosomal RNA [K14276]
  112443337: U1 spliceosomal RNA [K14276]
  112443339: U1 spliceosomal RNA [K14276]
  112443341: U1 spliceosomal RNA [K14276]
  112443342: U1 spliceosomal RNA [K14276]
  112443343: U1 spliceosomal RNA [K14276]
  112443344: U1 spliceosomal RNA [K14276]
  112443348: U4 spliceosomal RNA [K14278]
  112443352: U5 spliceosomal RNA [K14279]
  112443353: U5 spliceosomal RNA [K14279]
  112443354: U6 spliceosomal RNA [K14280]
  112443355: U6 spliceosomal RNA [K14280]
  112443356: U6 spliceosomal RNA [K14280]
  112443357: U6 spliceosomal RNA [K14280]
  112443358: U6 spliceosomal RNA [K14280]
  112443359: U6 spliceosomal RNA [K14280]
  112443360: U6 spliceosomal RNA [K14280]
  112443361: U6 spliceosomal RNA [K14280]
  112443363: U6 spliceosomal RNA [K14280]
  112443364: U6 spliceosomal RNA [K14280]
  112443365: U6 spliceosomal RNA [K14280]
  112443366: U6 spliceosomal RNA [K14280]
  112443367: U6 spliceosomal RNA [K14280]
  112443369: U6 spliceosomal RNA [K14280]
  112443370: U6 spliceosomal RNA [K14280]
  112443371: U6 spliceosomal RNA [K14280]
  112443372: U6 spliceosomal RNA [K14280]
  112443377: U6 spliceosomal RNA [K14280]
  112443530: U2 spliceosomal RNA [K14277]
  112443532: U6 spliceosomal RNA [K14280]
  112443533: U6 spliceosomal RNA [K14280]
  112443534: U6 spliceosomal RNA [K14280]
  112443535: U6 spliceosomal RNA [K14280]
  112443536: U6 spliceosomal RNA [K14280]
  112443537: U6 spliceosomal RNA [K14280]
  112443538: U6 spliceosomal RNA [K14280]
  112443539: U6 spliceosomal RNA [K14280]
  112443540: U6 spliceosomal RNA [K14280]
  112443541: U6 spliceosomal RNA [K14280]
  112443542: U6 spliceosomal RNA [K14280]
  112443543: U6 spliceosomal RNA [K14280]
  112443544: U6 spliceosomal RNA [K14280]
  112443545: U6 spliceosomal RNA [K14280]
  112443546: U6 spliceosomal RNA [K14280]
  112443547: U6 spliceosomal RNA [K14280]
  112443548: U6 spliceosomal RNA [K14280]
  112443549: U6 spliceosomal RNA [K14280]
  112443550: U6 spliceosomal RNA [K14280]
  112443551: U6 spliceosomal RNA [K14280]
  112443553: U6 spliceosomal RNA [K14280]
  112443554: U6 spliceosomal RNA [K14280]
  112443555: U6 spliceosomal RNA [K14280]
  112443556: U6 spliceosomal RNA [K14280]
  112443599: U6 spliceosomal RNA [K14280]
  112443600: U6 spliceosomal RNA [K14280]
  112443601: U6 spliceosomal RNA [K14280]
  112443602: U6 spliceosomal RNA [K14280]
  112443603: U6 spliceosomal RNA [K14280]
  112443604: U6 spliceosomal RNA [K14280]
  112443605: U6 spliceosomal RNA [K14280]
  112443606: U6 spliceosomal RNA [K14280]
  112443607: U6 spliceosomal RNA [K14280]
  112443608: U6 spliceosomal RNA [K14280]
  112443609: U6 spliceosomal RNA [K14280]
  112443610: U6 spliceosomal RNA [K14280]
  112443611: U6 spliceosomal RNA [K14280]
  112443613: U6 spliceosomal RNA [K14280]
  112443614: U1 spliceosomal RNA [K14276]
  112443615: U6 spliceosomal RNA [K14280]
  112443616: U6 spliceosomal RNA [K14280]
  112443617: U6 spliceosomal RNA [K14280]
  112443619: U6 spliceosomal RNA [K14280]
  112443620: U6 spliceosomal RNA [K14280]
  112443621: U6 spliceosomal RNA [K14280]
  112443622: U6 spliceosomal RNA [K14280]
  112443624: U6 spliceosomal RNA [K14280]
  112443625: U1 spliceosomal RNA [K14276]
  112443626: U6 spliceosomal RNA [K14280]
  112443627: U6 spliceosomal RNA [K14280]
  112443628: U6 spliceosomal RNA [K14280]
  112443636: U1 spliceosomal RNA [K14276]
  112443684: U4 spliceosomal RNA [K14278]
  112443685: U6 spliceosomal RNA [K14280]
  112443686: U6 spliceosomal RNA [K14280]
  112443687: U6 spliceosomal RNA [K14280]
  112443688: U6 spliceosomal RNA [K14280]
  112443689: U6 spliceosomal RNA [K14280]
  112443690: U6 spliceosomal RNA [K14280]
  112443691: U6 spliceosomal RNA [K14280]
  112443692: U6 spliceosomal RNA [K14280]
  112443693: U6 spliceosomal RNA [K14280]
  112443694: U6 spliceosomal RNA [K14280]
  112443695: U6 spliceosomal RNA [K14280]
  112443697: U6 spliceosomal RNA [K14280]
  112443698: U6 spliceosomal RNA [K14280]
  112443699: U6 spliceosomal RNA [K14280]
  112443700: U6 spliceosomal RNA [K14280]
  112443701: U6 spliceosomal RNA [K14280]
  112443702: U6 spliceosomal RNA [K14280]
  112443703: U6 spliceosomal RNA [K14280]
  112443705: U6 spliceosomal RNA [K14280]
  112443706: U6 spliceosomal RNA [K14280]
  112443707: U6 spliceosomal RNA [K14280]
  112443709: U6 spliceosomal RNA [K14280]
  112443710: U6 spliceosomal RNA [K14280]
  112443714: U6 spliceosomal RNA [K14280]
  112443715: U6 spliceosomal RNA [K14280]
  112443719: U6 spliceosomal RNA [K14280]
  112443720: U6 spliceosomal RNA [K14280]
  112443723: U6 spliceosomal RNA [K14280]
  112443725: U6 spliceosomal RNA [K14280]
  112443726: U6 spliceosomal RNA [K14280]
  112443731: U6 spliceosomal RNA [K14280]
  112443734: U6 spliceosomal RNA [K14280]
  112443883: U6 spliceosomal RNA [K14280]
  112443884: U6 spliceosomal RNA [K14280]
  112443885: U6 spliceosomal RNA [K14280]
  112443886: U6 spliceosomal RNA [K14280]
  112443887: U6 spliceosomal RNA [K14280]
  112443888: U6 spliceosomal RNA [K14280]
  112443889: U6 spliceosomal RNA [K14280]
  112443890: U6 spliceosomal RNA [K14280]
  112443893: U6 spliceosomal RNA [K14280]
  112443894: U6 spliceosomal RNA [K14280]
  112443895: U6 spliceosomal RNA [K14280]
  112443911: U6 spliceosomal RNA [K14280]
  112443912: U6 spliceosomal RNA [K14280]
  112443913: U6 spliceosomal RNA [K14280]
  112443914: U6 spliceosomal RNA [K14280]
  112443915: U6 spliceosomal RNA [K14280]
  112443916: U6 spliceosomal RNA [K14280]
  112443917: U6 spliceosomal RNA [K14280]
  112443918: U6 spliceosomal RNA [K14280]
  112443919: U6 spliceosomal RNA [K14280]
  112443920: U6 spliceosomal RNA [K14280]
  112443921: U6 spliceosomal RNA [K14280]
  112443922: U6 spliceosomal RNA [K14280]
  112443923: U6 spliceosomal RNA [K14280]
  112443924: U6 spliceosomal RNA [K14280]
  112443925: U6 spliceosomal RNA [K14280]
  112443926: U6 spliceosomal RNA [K14280]
  112443927: U6 spliceosomal RNA [K14280]
  112443928: U6 spliceosomal RNA [K14280]
  112443929: U6 spliceosomal RNA [K14280]
  112443930: U6 spliceosomal RNA [K14280]
  112443931: U6 spliceosomal RNA [K14280]
  112443932: U6 spliceosomal RNA [K14280]
  112443933: U6 spliceosomal RNA [K14280]
  112443934: U6 spliceosomal RNA [K14280]
  112443935: U6 spliceosomal RNA [K14280]
  112443936: U6 spliceosomal RNA [K14280]
  112443937: U6 spliceosomal RNA [K14280]
  112443938: U6 spliceosomal RNA [K14280]
  112443939: U6 spliceosomal RNA [K14280]
  112443940: U6 spliceosomal RNA [K14280]
  112443941: U6 spliceosomal RNA [K14280]
  112443942: U6 spliceosomal RNA [K14280]
  112443943: U6 spliceosomal RNA [K14280]
  112443944: U6 spliceosomal RNA [K14280]
  112444219: U1 spliceosomal RNA [K14276]
  112444220: U1 spliceosomal RNA [K14276]
  112444222: U2 spliceosomal RNA [K14277]
  112444227: U6 spliceosomal RNA [K14280]
  112444228: U6 spliceosomal RNA [K14280]
  112444229: U6 spliceosomal RNA [K14280]
  112444230: U6 spliceosomal RNA [K14280]
  112444231: U6 spliceosomal RNA [K14280]
  112444232: U6 spliceosomal RNA [K14280]
  112444233: U6 spliceosomal RNA [K14280]
  112444234: U6 spliceosomal RNA [K14280]
  112444235: U6 spliceosomal RNA [K14280]
  112444236: U6 spliceosomal RNA [K14280]
  112444237: U6 spliceosomal RNA [K14280]
  112444238: U6 spliceosomal RNA [K14280]
  112444239: U6 spliceosomal RNA [K14280]
  112444240: U6 spliceosomal RNA [K14280]
  112444241: U6 spliceosomal RNA [K14280]
  112444242: U6 spliceosomal RNA [K14280]
  112444244: U6 spliceosomal RNA [K14280]
  112444245: U6 spliceosomal RNA [K14280]
  112444246: U6 spliceosomal RNA [K14280]
  112444247: U6 spliceosomal RNA [K14280]
  112444248: U6 spliceosomal RNA [K14280]
  112444363: U5 spliceosomal RNA [K14279]
  112444364: U6 spliceosomal RNA [K14280]
  112444365: U6 spliceosomal RNA [K14280]
  112444366: U6 spliceosomal RNA [K14280]
  112444367: U6 spliceosomal RNA [K14280]
  112444368: U6 spliceosomal RNA [K14280]
  112444369: U6 spliceosomal RNA [K14280]
  112444370: U6 spliceosomal RNA [K14280]
  112444371: U6 spliceosomal RNA [K14280]
  112444372: U6 spliceosomal RNA [K14280]
  112444373: U6 spliceosomal RNA [K14280]
  112444374: U6 spliceosomal RNA [K14280]
  112444375: U6 spliceosomal RNA [K14280]
  112444376: U6 spliceosomal RNA [K14280]
  112444378: U6 spliceosomal RNA [K14280]
  112444380: U6 spliceosomal RNA [K14280]
  112444540: U6 spliceosomal RNA [K14280]
  112444541: U6 spliceosomal RNA [K14280]
  112444542: U6 spliceosomal RNA [K14280]
  112444543: U6 spliceosomal RNA [K14280]
  112444544: U6 spliceosomal RNA [K14280]
  112444545: U6 spliceosomal RNA [K14280]
  112444546: U6 spliceosomal RNA [K14280]
  112444547: U6 spliceosomal RNA [K14280]
  112444548: U6 spliceosomal RNA [K14280]
  112444551: U6 spliceosomal RNA [K14280]
  112444654: U1 spliceosomal RNA [K14276]
  112444657: U6 spliceosomal RNA [K14280]
  112444659: U6 spliceosomal RNA [K14280]
  112444660: U6 spliceosomal RNA [K14280]
  112444661: U6 spliceosomal RNA [K14280]
  112444662: U6 spliceosomal RNA [K14280]
  112444663: U6 spliceosomal RNA [K14280]
  112444664: U6 spliceosomal RNA [K14280]
  112444665: U6 spliceosomal RNA [K14280]
  112444666: U6 spliceosomal RNA [K14280]
  112444668: U6 spliceosomal RNA [K14280]
  112444779: U6 spliceosomal RNA [K14280]
  112444780: U6 spliceosomal RNA [K14280]
  112444781: U6 spliceosomal RNA [K14280]
  112444782: U6 spliceosomal RNA [K14280]
  112444783: U6 spliceosomal RNA [K14280]
  112444784: U6 spliceosomal RNA [K14280]
  112444785: U6 spliceosomal RNA [K14280]
  112444786: U6 spliceosomal RNA [K14280]
  112444787: U6 spliceosomal RNA [K14280]
  112444788: U6 spliceosomal RNA [K14280]
  112444789: U6 spliceosomal RNA [K14280]
  112444790: U6 spliceosomal RNA [K14280]
  112444791: U6 spliceosomal RNA [K14280]
  112444793: U6 spliceosomal RNA [K14280]
  112444794: U6 spliceosomal RNA [K14280]
  112444796: U6 spliceosomal RNA [K14280]
  112444809: U6 spliceosomal RNA [K14280]
  112444936: U2 spliceosomal RNA [K14277]
  112444938: U6 spliceosomal RNA [K14280]
  112444939: U6 spliceosomal RNA [K14280]
  112444941: U6 spliceosomal RNA [K14280]
  112444942: U6 spliceosomal RNA [K14280]
  112444943: U6 spliceosomal RNA [K14280]
  112444944: U6 spliceosomal RNA [K14280]
  112444945: U6 spliceosomal RNA [K14280]
  112444946: U6 spliceosomal RNA [K14280]
  112445210: U6 spliceosomal RNA [K14280]
  112445211: U6 spliceosomal RNA [K14280]
  112445212: U6 spliceosomal RNA [K14280]
  112445213: U6 spliceosomal RNA [K14280]
  112445214: U6 spliceosomal RNA [K14280]
  112445215: U6 spliceosomal RNA [K14280]
  112445216: U6 spliceosomal RNA [K14280]
  112445217: U6 spliceosomal RNA [K14280]
  112445218: U6 spliceosomal RNA [K14280]
  112445219: U6 spliceosomal RNA [K14280]
  112445220: U6 spliceosomal RNA [K14280]
  112445221: U6 spliceosomal RNA [K14280]
  112445223: U6 spliceosomal RNA [K14280]
  112445224: U6 spliceosomal RNA [K14280]
  112445225: U6 spliceosomal RNA [K14280]
  112445226: U6 spliceosomal RNA [K14280]
  112445227: U6 spliceosomal RNA [K14280]
  112445229: U6 spliceosomal RNA [K14280]
  112445230: U6 spliceosomal RNA [K14280]
  112445231: U6 spliceosomal RNA [K14280]
  112445232: U6 spliceosomal RNA [K14280]
  112445233: U6 spliceosomal RNA [K14280]
  112445234: U6 spliceosomal RNA [K14280]
  112445235: U6 spliceosomal RNA [K14280]
  112445238: U6 spliceosomal RNA [K14280]
  112445263: U2 spliceosomal RNA [K14277]
  112445276: U2 spliceosomal RNA [K14277]
  112445285: U6 spliceosomal RNA [K14280]
  112445286: U6 spliceosomal RNA [K14280]
  112445287: U6 spliceosomal RNA [K14280]
  112445288: U6 spliceosomal RNA [K14280]
  112445289: U6 spliceosomal RNA [K14280]
  112445290: U6 spliceosomal RNA [K14280]
  112445291: U6 spliceosomal RNA [K14280]
  112445292: U6 spliceosomal RNA [K14280]
  112445293: U6 spliceosomal RNA [K14280]
  112445294: U6 spliceosomal RNA [K14280]
  112445295: U6 spliceosomal RNA [K14280]
  112445296: U6 spliceosomal RNA [K14280]
  112445297: U6 spliceosomal RNA [K14280]
  112445298: U6 spliceosomal RNA [K14280]
  112445299: U6 spliceosomal RNA [K14280]
  112445300: U6 spliceosomal RNA [K14280]
  112445301: U6 spliceosomal RNA [K14280]
  112445302: U6 spliceosomal RNA [K14280]
  112445303: U6 spliceosomal RNA [K14280]
  112445304: U6 spliceosomal RNA [K14280]
  112445305: U6 spliceosomal RNA [K14280]
  112445306: U6 spliceosomal RNA [K14280]
  112445307: U6 spliceosomal RNA [K14280]
  112445308: U6 spliceosomal RNA [K14280]
  112445309: U6 spliceosomal RNA [K14280]
  112445310: U6 spliceosomal RNA [K14280]
  112445311: U6 spliceosomal RNA [K14280]
  112445312: U6 spliceosomal RNA [K14280]
  112445313: U6 spliceosomal RNA [K14280]
  112445411: U6 spliceosomal RNA [K14280]
  112445558: U6 spliceosomal RNA [K14280]
  112445654: U6 spliceosomal RNA [K14280]
  112445658: U6 spliceosomal RNA [K14280]
  112445669: U6 spliceosomal RNA [K14280]
  112445670: U6 spliceosomal RNA [K14280]
  112445771: U6 spliceosomal RNA [K14280]
  112445775: U6 spliceosomal RNA [K14280]
  112445776: U6 spliceosomal RNA [K14280]
  112445810: U6 spliceosomal RNA [K14280]
  112445835: U6 spliceosomal RNA [K14280]
  112445836: U6 spliceosomal RNA [K14280]
  112445996: heterogeneous nuclear ribonucleoprotein A1-like [K12741]
  112446061: U6 spliceosomal RNA [K14280]
  112446062: U6 spliceosomal RNA [K14280]
  112446063: U6 spliceosomal RNA [K14280]
  112446064: U6 spliceosomal RNA [K14280]
  112446065: U6 spliceosomal RNA [K14280]
  112446066: U6 spliceosomal RNA [K14280]
  112446067: U6 spliceosomal RNA [K14280]
  112446068: U6 spliceosomal RNA [K14280]
  112446069: U6 spliceosomal RNA [K14280]
  112446070: U6 spliceosomal RNA [K14280]
  112446071: U6 spliceosomal RNA [K14280]
  112446072: U6 spliceosomal RNA [K14280]
  112446073: U6 spliceosomal RNA [K14280]
  112446074: U6 spliceosomal RNA [K14280]
  112446075: U6 spliceosomal RNA [K14280]
  112446076: U6 spliceosomal RNA [K14280]
  112446077: U6 spliceosomal RNA [K14280]
  112446078: U6 spliceosomal RNA [K14280]
  112446079: U6 spliceosomal RNA [K14280]
  112446080: U6 spliceosomal RNA [K14280]
  112446081: U6 spliceosomal RNA [K14280]
  112446084: U6 spliceosomal RNA [K14280]
  112446085: U6 spliceosomal RNA [K14280]
  112446087: U6 spliceosomal RNA [K14280]
  112446088: U6 spliceosomal RNA [K14280]
  112446089: U6 spliceosomal RNA [K14280]
  112446090: U6 spliceosomal RNA [K14280]
  112446092: U6 spliceosomal RNA [K14280]
  112446125: U1 spliceosomal RNA [K14276]
  112446128: U1 spliceosomal RNA [K14276]
  112446129: U1 spliceosomal RNA [K14276]
  112446130: U1 spliceosomal RNA [K14276]
  112446131: U1 spliceosomal RNA [K14276]
  112446132: U1 spliceosomal RNA [K14276]
  112446133: U1 spliceosomal RNA [K14276]
  112446134: U1 spliceosomal RNA [K14276]
  112446135: U1 spliceosomal RNA [K14276]
  112446136: U1 spliceosomal RNA [K14276]
  112446137: U1 spliceosomal RNA [K14276]
  112446146: U2 spliceosomal RNA [K14277]
  112446152: U5 spliceosomal RNA [K14279]
  112446153: U5 spliceosomal RNA [K14279]
  112446155: U5 spliceosomal RNA [K14279]
  112446156: U6 spliceosomal RNA [K14280]
  112446157: U6 spliceosomal RNA [K14280]
  112446158: U6 spliceosomal RNA [K14280]
  112446159: U6 spliceosomal RNA [K14280]
  112446160: U6 spliceosomal RNA [K14280]
  112446161: U6 spliceosomal RNA [K14280]
  112446162: U6 spliceosomal RNA [K14280]
  112446163: U6 spliceosomal RNA [K14280]
  112446164: U6 spliceosomal RNA [K14280]
  112446509: U1 spliceosomal RNA [K14276]
  112446515: U4 spliceosomal RNA [K14278]
  112446516: U6 spliceosomal RNA [K14280]
  112446518: U6 spliceosomal RNA [K14280]
  112446519: U6 spliceosomal RNA [K14280]
  112446520: U6 spliceosomal RNA [K14280]
  112446521: U6 spliceosomal RNA [K14280]
  112446522: U6 spliceosomal RNA [K14280]
  112446523: U6 spliceosomal RNA [K14280]
  112446524: U6 spliceosomal RNA [K14280]
  112446525: U6 spliceosomal RNA [K14280]
